pelargonidin conjugates biosynthesis

Organism: Corchorus capsularis
Source: CcapsularisCyc enzyme list, placed on PMN pathways by enzyme name (computationally predicted pathway/genome database)

Identifier: PWY-5139
Pathway class: Anthocyanin Biosynthesis
Part of: superpathway of anthocyanin biosynthesis (from pelargonidin 3-O-glucoside)
Linked pathways: pelargonidin-3,5-di-O-β-D-glucoside -> salvianin biosynthesis
Expected taxonomic range: Magnoliopsida
Expected taxonomic range: Magnoliopsida
References: PMID 10066805, 10845463, 12481098, 11905966, 751641, 680134

Summary (from the reference record of this pathway):
General background: Anthocyanins are produced in two distinguished sets of reactions, the first one (early-stage) leading to the first stable anthocyanidin, i.e. anthocyanidin-3-O-glucosides (anthocyanin biosynthesis) and the second one (late-stage) comprising further modification of those compounds such as glycosylation, acylation and methylation (this pathway). These late-stage reactions are concerned with fine adjustment for a variety of floral color which is diverse and less understood than the steps involved in the early-stage reactions [PMID 10066805] [PMID 10845463]. The decoration of pelargonidin (this pathway) is typical for a variety of plants such as Perilla frutescens, Verbena hybrida, Silene dioica [PMID 10066805] and Dahlia variabilis [PMID 12481098]. Many of the above mentioned plants are characterized by anthocyanins that are intermediately 5-O-glucosylated. About the pathway: All the modifications of the anthocyanidin-3-O-glucosides contribute to the stability of the anthocyanins and/or the refinement of the colors which appear in flowers and fruits. The 5-O-glucosylation of anthocyanidin-3-O-glucosides, catalyzed by the anthocyanin 5-O-glucosyltransferase (5-GT) does not significantly change the color of anthocyanins but is important for further modification of anthocyanin molecules [PMID 11905966] [PMID 10066805]. It has been discussed that these modifications increase the stability and color variation towards purple hues by inter- and intramolecular stacking of the anthocyanins with polyphenols. A significant contribution to intensification of color and color shift towards blue is accomplished by aromatic acylation with hydroxycinnamic acids of the anthocyanin molecules due to a bathochromic shift. The enzyme catalyzing this step, anthocyanin 3-O-glucoside-6"-O-acyltransferase has been characterized in Perilla frutescens [PMID 10845463]. The exact metabolic succession of aromatic acylation (C-ring 3-position, A-ring 5-position) of the anthocyanin glucosides (mono-, diglucoside) is not known and may depend on the species involved (compare salvianin biosynthesis and gentiodelphin biosynthesis). The other type of acylation that commonly contributes to furnish anthocyanins and many other secondary metabolites, i.e. aliphatic acylation, such as malonylation is thought to enhance pigment solubility in water, protect the anthocyanins from enzymatic degradation and facilitates the uptake of anthocyanins into vacuoles. The malonylation of anthocyanins, for instance catalyzed by the anthocyanidin 3-O-glucoside-6"-O-malonyltransferase [PMID 12481098] generally occurs under strict regiocontrol during the late stage of their biosynthesis. Other modifications of the anthocyanins involve further glycosylations catalyzed by anthocyanidin 3-O-glucoside-6"-O-rhamnosyltransferase and anthocyanidin 3-O-rutinoside-5-O-glucosyltransferase [PMID 751641]. Rhamnosylation appears to be a frequent step altering the structure of compounds and the nucleoside has been shown to be produced in plants, e.g. in red campion [PMID 680134].

Reaction steps:
1. UDP-β-L-rhamnose + pelargonidin-3-O-β-D-glucoside => pelargonidin-3-O-rutinoside + UDP + H+ (EC 2.4.1.-; RXN-7830)
   no enzyme is linked to this step in the database
2. UDP-α-D-glucose + pelargonidin-3-O-rutinoside => pelargonidin-3-O-rutinoside-5-O-β-D-glucoside + UDP + H+ (EC 2.4.1.116; RXN-7832)
   no enzyme is linked to this step in the database
3. pelargonidin-3-O-β-D-glucoside + UDP-α-D-glucose => pelargonidin-3,5-di-O-β-D-glucoside + UDP (EC 2.4.1; RXN-7828)
   no enzyme is linked to this step in the database
4. pelargonidin-3-O-β-D-glucoside + malonyl-CoA => pelargonidin-3-O-(6-O-malonyl-β-D-glucoside) + coenzyme A (EC 2.3.1.171; RXN-7834)
   no enzyme is linked to this step in the database
5. pelargonidin-3-O-β-D-glucoside + (E)-caffeoyl-CoA => pelargonidin 3-O-β-D-caffeoylglucoside + pelargonidin 3-O-β-D-caffeoylglucoside + coenzyme A (EC 2.3.1; RXN-7997)
   no enzyme is linked to this step in the database
6. (E)-4-coumaroyl-CoA + pelargonidin-3-O-β-D-glucoside => pelargonidin 3-O-β-D-p-coumaroylglucoside + coenzyme A (EC 2.3.1.-; RXN-7998)
   enzyme: anthocyanidin 3-O-glucoside 6''-O-acyltransferase, encoded by CCACVL1_19891, CCACVL1_02609, CCACVL1_02065

Genes (3): CCACVL1_19891, CCACVL1_02609, CCACVL1_02065
